A KEGG organism pathway
Organism: Ancylobacter sp. TS-1 (Prokaryotes > Bacteria > Alphaproteobacteria > Ancylobacter)
Projected from a reference pathway through KEGG orthologs, so not all of it need apply to this organism.

## Reaction sequence 1
1) beta-D-Glucose 6-phosphate => D-Glucono-1,5-lactone 6-phosphate. beta-D-Glucose 6-phosphate + NADP+ <=> D-Glucono-1,5-lactone 6-phosphate + NADPH + H+ (R02736, EC 1.1.1.363, 1.1.1.49). Catalysed by glucose-6-phosphate 1-dehydrogenase: zwf (GBB76_11120), GBB76_13050. Alternatively: beta-D-Glucose 6-phosphate + NAD+ <=> D-Glucono-1,5-lactone 6-phosphate + NADH + H+ (R10907, EC 1.1.1.363). Catalysed by glucose-6-phosphate 1-dehydrogenase: zwf, GBB76_13050.
2) D-Glucono-1,5-lactone 6-phosphate => 6-Phospho-D-gluconate. D-Glucono-1,5-lactone 6-phosphate + H2O <=> 6-Phospho-D-gluconate (R02035, EC 3.1.1.31). Catalysed by 6-phosphogluconolactonase: pgl (GBB76_11125).
3) 6-Phospho-D-gluconate => D-Ribulose 5-phosphate. 6-Phospho-D-gluconate + NADP+ <=> D-Ribulose 5-phosphate + CO2 + NADPH + H+ (R01528, EC 1.1.1.44). Catalysed by 6-phosphogluconate dehydrogenase: gnd (GBB76_13055). Alternatively: 6-Phospho-D-gluconate + NAD+ <=> D-Ribulose 5-phosphate + CO2 + NADH + H+ (R10221, EC 1.1.1.343). Catalysed by 6-phosphogluconate dehydrogenase: gnd.
4) D-Ribulose 5-phosphate <=> D-Xylulose 5-phosphate (R01529, EC 5.1.3.1). Catalysed by ribulose-phosphate 3-epimerase: GBB76_05605, GBB76_17570.
5) From the product of step 3: D-Ribulose 5-phosphate <=> D-Ribose 5-phosphate. D-Ribose 5-phosphate <=> D-Ribulose 5-phosphate (R01056, EC 5.3.1.6). Catalysed by ribose 5-phosphate isomerase A: rpiA (GBB76_01255).
6) D-Ribose 5-phosphate + D-Xylulose 5-phosphate <=> Sedoheptulose 7-phosphate + D-Glyceraldehyde 3-phosphate. Sedoheptulose 7-phosphate + D-Glyceraldehyde 3-phosphate <=> D-Ribose 5-phosphate + D-Xylulose 5-phosphate (R01641, EC 2.2.1.1). Catalysed by transketolase: tkt (GBB76_17545), tkt (GBB76_09260).
7) Sedoheptulose 7-phosphate + D-Glyceraldehyde 3-phosphate <=> D-Erythrose 4-phosphate + D-Fructose 6-phosphate (R08575, EC 2.2.1.2). Catalysed by transaldolase: tal (GBB76_13765).
8) D-Erythrose 4-phosphate + D-Xylulose 5-phosphate <=> D-Fructose 6-phosphate + D-Glyceraldehyde 3-phosphate. D-Fructose 6-phosphate + D-Glyceraldehyde 3-phosphate <=> D-Erythrose 4-phosphate + D-Xylulose 5-phosphate (R01067, EC 2.2.1.1). Catalysed by transketolase: tkt.
9) D-Fructose 6-phosphate <=> alpha-D-Glucose 6-phosphate. alpha-D-Glucose 6-phosphate <=> D-Fructose 6-phosphate (R13199, EC 5.3.1.9). Catalysed by glucose-6-phosphate isomerase: GBB76_06135.
10) alpha-D-Glucose 6-phosphate <=> beta-D-Glucose 6-phosphate (R02739, EC 5.3.1.9). Catalysed by glucose-6-phosphate isomerase: GBB76_06135.

## Reaction sequence 2
1) beta-D-Glucose 6-phosphate => D-Glucono-1,5-lactone 6-phosphate. Reaction R02736 (zwf, GBB76_13050), as in step 1 of reaction sequence 1.
2) D-Glucono-1,5-lactone 6-phosphate => 6-Phospho-D-gluconate. Reaction R02035 (pgl), as in step 2 of reaction sequence 1.
3) 6-Phospho-D-gluconate => 2-Dehydro-3-deoxy-6-phospho-D-gluconate. 6-Phospho-D-gluconate <=> 2-Dehydro-3-deoxy-6-phospho-D-gluconate + H2O (R02036, EC 4.2.1.12). Catalysed by phosphogluconate dehydratase: GBB76_11130.
4) 2-Dehydro-3-deoxy-6-phospho-D-gluconate <=> D-Glyceraldehyde 3-phosphate + Pyruvate (R05605, EC 4.1.2.14). Catalysed by 2-dehydro-3-deoxyphosphogluconate aldolase / (4S)-4-hydroxy-2-oxoglutarate aldolase: eda (GBB76_08955).

## Further reactions
- D-Fructose 1,6-bisphosphate <=> D-Glyceraldehyde 3-phosphate. D-Fructose 1,6-bisphosphate <=> Glycerone phosphate + D-Glyceraldehyde 3-phosphate (R01068, EC 4.1.2.13). Catalysed by fructose-bisphosphate aldolase, class I: GBB76_09275; fructose-bisphosphate aldolase, class II: GBB76_17550.
- D-Ribose 5-phosphate <=> 5-Phospho-alpha-D-ribose 1-diphosphate. ATP + D-Ribose 5-phosphate <=> AMP + 5-Phospho-alpha-D-ribose 1-diphosphate (R01049, EC 2.7.6.1). Catalysed by ribose-phosphate pyrophosphokinase: prs (GBB76_07090).
- 2-Dehydro-3-deoxy-D-gluconate => 2-Dehydro-3-deoxy-6-phospho-D-gluconate. ATP + 2-Dehydro-3-deoxy-D-gluconate <=> ADP + 2-Dehydro-3-deoxy-6-phospho-D-gluconate (R01541, EC 2.7.1.45). Catalysed by 2-dehydro-3-deoxygluconokinase: GBB76_08810.
- D-Xylulose 5-phosphate => D-Glyceraldehyde 3-phosphate. D-Xylulose 5-phosphate + Orthophosphate <=> Acetyl phosphate + D-Glyceraldehyde 3-phosphate + H2O (R01621, EC 4.1.2.9). Catalysed by xylulose-5-phosphate/fructose-6-phosphate phosphoketolase: GBB76_09850.
- D-Fructose 1,6-bisphosphate => D-Fructose 6-phosphate. D-Fructose 1,6-bisphosphate + H2O <=> D-Fructose 6-phosphate + Orthophosphate (R00762, EC 3.1.3.11). Catalysed by fructose-1,6-bisphosphatase I: GBB76_17535; fructose-1,6-bisphosphatase II / sedoheptulose-1,7-bisphosphatase: glpX (GBB76_02395).
- alpha-D-Glucose 6-phosphate <=> beta-D-Fructose 6-phosphate (R02740, EC 5.3.1.9). Catalysed by glucose-6-phosphate isomerase: GBB76_06135.
- D-Glycerate => 2-Phospho-D-glycerate. D-Glycerate + ATP <=> 2-Phospho-D-glycerate + ADP (R08572, EC 2.7.1.165). Catalysed by glycerate 2-kinase: GBB76_09455.
- D-Glucono-1,5-lactone => D-Gluconic acid. D-Glucono-1,5-lactone + H2O <=> D-Gluconic acid (R01519, EC 3.1.1.17). Catalysed by gluconolactonase: GBB76_15925.
- alpha-D-Ribose 1-phosphate <=> D-Ribose 5-phosphate (R01057, EC 5.4.2.2). Catalysed by phosphoglucomutase: GBB76_06130.
- D-Ribose 1,5-bisphosphate => 5-Phospho-alpha-D-ribose 1-diphosphate. D-Ribose 1,5-bisphosphate + ATP <=> 5-Phospho-alpha-D-ribose 1-diphosphate + ADP (R06836, EC 2.7.4.23). Catalysed by ribose 1,5-bisphosphokinase: phnN (GBB76_07250).

Name of this pathway: Pentose phosphate pathway - Ancylobacter sp. TS-1
KEGG pathway anc00030
Class: Metabolism > Carbohydrate metabolism

## Modules complete in this genome
- Pentose phosphate pathway (Pentose phosphate cycle) (M00004)
- PRPP biosynthesis, ribose-5P => PRPP (M00005)
- Pentose phosphate pathway, oxidative phase, glucose-6P => ribulose-5P (M00006)
- Pentose phosphate pathway, non-oxidative phase, fructose-6P => ribose-5P (M00007)
- Entner-Doudoroff pathway, glucose-6P => glyceraldehyde-3P + pyruvate (M00008)
